Amino sugar and nucleotide sugar metabolism - Thiocapsa sp. M50B4
KEGG pathway thim00520
Organism: Thiocapsa sp. M50B4 (Prokaryotes > Bacteria > other Gammaproteobacteria > Thiocapsa)
Derived from the reference map by orthology, which does not show that the pathway is active here.
Class: Metabolism > Glycan biosynthesis and metabolism

## UDP-MurNAc biosynthesis, Fru-6P => UDP-MurNAc (module M00995, complete in this genome)
Step 1: D-Fructose 6-phosphate => D-Glucosamine 6-phosphate. L-Glutamine + D-Fructose 6-phosphate <=> L-Glutamate + D-Glucosamine 6-phosphate (R00768, EC 2.6.1.16). Catalysed by glutamine---fructose-6-phosphate transaminase (isomerizing): glmS (KFB96_16170).
Step 2: D-Glucosamine 6-phosphate <=> alpha-D-Glucosamine 1-phosphate. alpha-D-Glucosamine 1-phosphate <=> D-Glucosamine 6-phosphate (R02060, EC 5.4.2.10). Catalysed by phosphoglucosamine mutase: glmM (KFB96_11405).
Step 3: alpha-D-Glucosamine 1-phosphate => N-Acetyl-alpha-D-glucosamine 1-phosphate. Acetyl-CoA + alpha-D-Glucosamine 1-phosphate <=> CoA + N-Acetyl-alpha-D-glucosamine 1-phosphate (R05332, EC 2.3.1.157). Catalysed by bifunctional UDP-N-acetylglucosamine pyrophosphorylase / glucosamine-1-phosphate N-acetyltransferase: glmU (KFB96_16175).
Step 4: N-Acetyl-alpha-D-glucosamine 1-phosphate => UDP-N-acetyl-alpha-D-glucosamine. UTP + N-Acetyl-alpha-D-glucosamine 1-phosphate <=> Diphosphate + UDP-N-acetyl-alpha-D-glucosamine (R00416, EC 2.7.7.23). Catalysed by bifunctional UDP-N-acetylglucosamine pyrophosphorylase / glucosamine-1-phosphate N-acetyltransferase: glmU.
Step 5: UDP-N-acetyl-alpha-D-glucosamine => UDP-N-acetyl-3-(1-carboxyvinyl)-D-glucosamine. Phosphoenolpyruvate + UDP-N-acetyl-alpha-D-glucosamine <=> UDP-N-acetyl-3-(1-carboxyvinyl)-D-glucosamine + Orthophosphate (R00660, EC 2.5.1.7). Catalysed by UDP-N-acetylglucosamine 1-carboxyvinyltransferase: murA (KFB96_15435).
Step 6: UDP-N-acetyl-3-(1-carboxyvinyl)-D-glucosamine => UDP-N-acetylmuramate. UDP-N-acetylmuramate + NAD+ <=> UDP-N-acetyl-3-(1-carboxyvinyl)-D-glucosamine + NADH + H+ (R03191, EC 1.3.1.98). Catalysed by UDP-N-acetylmuramate dehydrogenase: murB (KFB96_13690). Alternatively: UDP-N-acetylmuramate + NADP+ <=> UDP-N-acetyl-3-(1-carboxyvinyl)-D-glucosamine + NADPH + H+ (R03192, EC 1.3.1.98). Catalysed by UDP-N-acetylmuramate dehydrogenase: murB.

## UDP-Glc biosynthesis, Glc => UDP-Glc (module M00549, complete in this genome)
Step 1: alpha-D-Glucose => alpha-D-Glucose 6-phosphate. ATP + alpha-D-Glucose <=> ADP + alpha-D-Glucose 6-phosphate (R01786, EC 2.7.1.2). Catalysed by glucokinase: glk (KFB96_09255).
Step 2: alpha-D-Glucose 6-phosphate <=> D-Glucose 1-phosphate. D-Glucose 1-phosphate <=> alpha-D-Glucose 6-phosphate (R00959, EC 5.4.2.2). Catalysed by phosphoglucomutase: KFB96_23475; phosphomannomutase / phosphoglucomutase: KFB96_17930.
Step 3: D-Glucose 1-phosphate <=> UDP-glucose. UTP + D-Glucose 1-phosphate <=> Diphosphate + UDP-glucose (R00289, EC 2.7.7.9). Catalysed by UTP--glucose-1-phosphate uridylyltransferase: galU (KFB96_12745).

## GDP-Man biosynthesis, Fru-6P => GDP-Man (module M01000, complete in this genome)
Step 1: D-Fructose 6-phosphate <=> D-Mannose 6-phosphate. D-Mannose 6-phosphate <=> D-Fructose 6-phosphate (R00772, EC 5.3.1.8). Catalysed by mannose-1-phosphate guanylyltransferase / mannose-6-phosphate isomerase: KFB96_00690.
Step 2: D-Mannose 6-phosphate <=> D-Mannose 1-phosphate (R01818, EC 5.4.2.8). Catalysed by phosphomannomutase: KFB96_15540; phosphomannomutase / phosphoglucomutase: KFB96_17930.
Step 3: D-Mannose 1-phosphate <=> GDP-mannose. GTP + D-Mannose 1-phosphate <=> Diphosphate + GDP-mannose (R00885, EC 2.7.7.13). Catalysed by mannose-1-phosphate guanylyltransferase / mannose-6-phosphate isomerase: KFB96_00690.

## UDP-GlcA/GalA biosynthesis, UDP-Glc => UDP-GlcA => UDP-GalA (module M00999, complete in this genome)
Step 1: UDP-glucose => UDP-glucuronate. UDP-glucose + H2O + 2 NAD+ <=> UDP-glucuronate + 2 NADH + 2 H+ (R00286, EC 1.1.1.22). Catalysed by UDPglucose 6-dehydrogenase: KFB96_07740, KFB96_09900.
Step 2: UDP-glucuronate <=> UDP-D-galacturonate (R01385, EC 5.1.3.6). Catalysed by UDP-glucuronate 4-epimerase: KFB96_01295.

## UDP-MurNAc biosynthesis, anhMurNAc => UDP-MurNAc (module M00996, partly present)
Step 1: 1,6-Anhydro-N-acetyl-beta-muramate => N-Acetylmuramic acid 6-phosphate. Reaction R12755. No gene is listed for this step.
Step 2: N-Acetylmuramic acid 6-phosphate => N-Acetylmuramate. Reaction R11785. No gene is listed for this step.
Step 3: N-Acetylmuramate => N-Acetylmuramic acid alpha-1-phosphate. N-Acetylmuramate + ATP <=> N-Acetylmuramic acid alpha-1-phosphate + ADP (R11024, EC 2.7.1.221). Catalysed by N-acetylmuramate 1-kinase: KFB96_19875.
Step 4: N-Acetylmuramic acid alpha-1-phosphate => UDP-N-acetylmuramate. N-Acetylmuramic acid alpha-1-phosphate + UTP <=> UDP-N-acetylmuramate + Diphosphate (R11025, EC 2.7.7.99). Catalysed by N-acetyl-alpha-D-muramate 1-phosphate uridylyltransferase: KFB96_13010.

## Further reactions
UDP-glucuronate => UDP-D-xylose. UDP-glucuronate <=> UDP-D-xylose + CO2 (R01384, EC 4.1.1.35). Catalysed by UDP-glucuronate decarboxylase: KFB96_07735, KFB96_25045.
UDP-glucose <=> UDP-alpha-D-galactose (R00291, EC 5.1.3.2). Catalysed by UDP-glucose 4-epimerase: galE (KFB96_11160).
UDP-N-acetyl-alpha-D-glucosamine <=> UDP-N-acetyl-D-galactosamine (R00418, EC 5.1.3.7). Catalysed by UDP-N-acetylglucosamine/UDP-N-acetyl-alpha-D-glucosaminouronate 4-epimerase: tviC (KFB96_07025), tviC (KFB96_07155).
UDP-N-acetyl-alpha-D-glucosamine <=> UDP-N-acetyl-D-mannosamine (R00420, EC 5.1.3.14). Catalysed by UDP-N-acetylglucosamine 2-epimerase (non-hydrolysing): wecB (KFB96_06270).
N-Acetyl-D-glucosamine => N-Acetyl-alpha-D-glucosamine 1-phosphate. N-Acetyl-D-glucosamine + ATP <=> N-Acetyl-alpha-D-glucosamine 1-phosphate + ADP (R08968, EC 2.7.1.162, 2.7.1.-). Catalysed by N-acetylmuramate 1-kinase: KFB96_19875.
Chitobiose => N-Acetyl-D-glucosamine. Chitobiose + H2O <=> 2 N-Acetyl-D-glucosamine (R00022, EC 3.2.1.52). Catalysed by beta-N-acetylhexosaminidase: nagZ (KFB96_05550).
alpha-D-Glucose 6-phosphate <=> beta-D-Fructose 6-phosphate (R02740, EC 5.3.1.9). Catalysed by glucose-6-phosphate isomerase: pgi (KFB96_26170).
alpha-D-Glucose 6-phosphate <=> D-Fructose 6-phosphate (R13199, EC 5.3.1.9). Catalysed by glucose-6-phosphate isomerase: pgi.
D-Glucose 1-phosphate <=> ADP-glucose. ATP + D-Glucose 1-phosphate <=> Diphosphate + ADP-glucose (R00948, EC 2.7.7.27). Catalysed by glucose-1-phosphate adenylyltransferase: glgC (KFB96_00500), KFB96_10595, glgC (KFB96_18835).
D-Glucose 1-phosphate <=> CDP-glucose. CTP + D-Glucose 1-phosphate <=> Diphosphate + CDP-glucose (R00956, EC 2.7.7.33). Catalysed by glucose-1-phosphate cytidylyltransferase: rfbF (KFB96_07720).
D-Glucose 1-phosphate => dTDP-glucose. dTTP + D-Glucose 1-phosphate <=> Diphosphate + dTDP-glucose (R02328, EC 2.7.7.24). Catalysed by glucose-1-phosphate thymidylyltransferase: rfbA (KFB96_13960).
D-Mannose => D-Mannose 6-phosphate. Protein N(pi)-phospho-L-histidine + D-Mannose <=> Protein histidine + D-Mannose 6-phosphate (R02630, EC 2.7.1.191). Catalysed by mannose PTS system EIIA component: KFB96_15525.
GDP-mannose => GDP-D-mannuronate. GDP-mannose + H2O + 2 NAD+ <=> GDP-D-mannuronate + 2 NADH + 2 H+ (R00880, EC 1.1.1.132). Catalysed by GDP-mannose 6-dehydrogenase: KFB96_07615.
D-Fructose => D-Fructose 6-phosphate. ATP + D-Fructose <=> ADP + D-Fructose 6-phosphate (R00760, EC 2.7.1.4). Catalysed by fructokinase: KFB96_10550.

## Modules complete in this genome
UDP-Glc biosynthesis, Glc => UDP-Glc (M00549)
UDP-GlcNAc biosynthesis, prokaryotes, Fru-6P => UDP-GlcNAc (M00909)
UDP-MurNAc biosynthesis, Fru-6P => UDP-MurNAc (M00995)
UDP-GlcA/GalA biosynthesis, UDP-Glc => UDP-GlcA => UDP-GalA (M00999)
GDP-Man biosynthesis, Fru-6P => GDP-Man (M01000)
